A KEGG organism pathway
Organism: Pseudoxanthomonas winnipegensis (Prokaryotes > Bacteria > other Gammaproteobacteria > Pseudoxanthomonas)
Genes are placed on KEGG's reference pathway by orthology. The organism may not use every step.

Reaction sequence 1:
Step 1: Benzoate => (1R,6S)-1,6-Dihydroxycyclohexa-2,4-diene-1-carboxylate. Benzoate + NADH + H+ + Oxygen <=> (1R,6S)-1,6-Dihydroxycyclohexa-2,4-diene-1-carboxylate + NAD+ (R05621, EC 1.14.12.10). Catalysed by benzoate/toluate 1,2-dioxygenase subunit alpha: MWN52_14995; benzoate/toluate 1,2-dioxygenase subunit beta: benB (MWN52_14990); benzoate/toluate 1,2-dioxygenase reductase component: MWN52_14985.
Step 2: (1R,6S)-1,6-Dihydroxycyclohexa-2,4-diene-1-carboxylate => Catechol. (1R,6S)-1,6-Dihydroxycyclohexa-2,4-diene-1-carboxylate + NAD+ <=> Catechol + NADH + CO2 + H+ (R00813, EC 1.3.1.25). Catalysed by dihydroxycyclohexadiene carboxylate dehydrogenase: MWN52_14980.
Step 3: New starting compound: Toluate => cis-1,2-Dihydroxy-4-methylcyclohexa-3,5-diene-1-carboxylate. Toluate + Oxygen + NADH + H+ <=> cis-1,2-Dihydroxy-4-methylcyclohexa-3,5-diene-1-carboxylate + NAD+ (R05290, EC 1.14.12.-). Catalysed by benzoate/toluate 1,2-dioxygenase subunit alpha: MWN52_14995; benzoate/toluate 1,2-dioxygenase subunit beta: benB; benzoate/toluate 1,2-dioxygenase reductase component: MWN52_14985.
Step 4: cis-1,2-Dihydroxy-4-methylcyclohexa-3,5-diene-1-carboxylate => 4-Methylcatechol. cis-1,2-Dihydroxy-4-methylcyclohexa-3,5-diene-1-carboxylate + NAD+ <=> 4-Methylcatechol + CO2 + NADH + H+ (R05292, EC 1.3.1.67). Catalysed by dihydroxycyclohexadiene carboxylate dehydrogenase: MWN52_14980.
Step 5: New starting compound: o-Toluate => 1,2-Dihydroxy-6-methylcyclohexa-3,5-dienecarboxylate. o-Toluate + Oxygen + NADH + H+ <=> 1,2-Dihydroxy-6-methylcyclohexa-3,5-dienecarboxylate + NAD+ (R05428, EC 1.14.12.-). Catalysed by benzoate/toluate 1,2-dioxygenase subunit alpha: MWN52_14995; benzoate/toluate 1,2-dioxygenase subunit beta: benB; benzoate/toluate 1,2-dioxygenase reductase component: MWN52_14985.
Step 6: 1,2-Dihydroxy-6-methylcyclohexa-3,5-dienecarboxylate => 2,3-Dihydroxytoluene. 1,2-Dihydroxy-6-methylcyclohexa-3,5-dienecarboxylate + NAD+ <=> 2,3-Dihydroxytoluene + NADH + CO2 + H+ (R05314, EC 1.3.1.68). Catalysed by dihydroxycyclohexadiene carboxylate dehydrogenase: MWN52_14980.
Step 7: New starting compound: m-Methylbenzoate => 1,6-Dihydroxy-5-methylcyclohexa-2,4-dienecarboxylate. m-Methylbenzoate + NADH + Oxygen + H+ <=> 1,6-Dihydroxy-5-methylcyclohexa-2,4-dienecarboxylate + NAD+ (R05665, EC 1.14.12.-). Catalysed by benzoate/toluate 1,2-dioxygenase subunit alpha: MWN52_14995; benzoate/toluate 1,2-dioxygenase subunit beta: benB; benzoate/toluate 1,2-dioxygenase reductase component: MWN52_14985.
Step 8: 1,6-Dihydroxy-5-methylcyclohexa-2,4-dienecarboxylate => 2,3-Dihydroxytoluene. 1,6-Dihydroxy-5-methylcyclohexa-2,4-dienecarboxylate + NAD+ <=> 2,3-Dihydroxytoluene + CO2 + NADH + H+ (R05309, EC 1.3.1.-). Catalysed by dihydroxycyclohexadiene carboxylate dehydrogenase: MWN52_14980.

Further reactions:
* 4-Methylbenzyl alcohol => p-Tolualdehyde. 4-Methylbenzyl alcohol + NAD+ <=> p-Tolualdehyde + NADH + H+ (R05282, EC 1.1.1.90). Catalysed by aryl-alcohol dehydrogenase: MWN52_00095.
* 2-Methylbenzyl alcohol => 2-Methylbenzaldehyde. 2-Methylbenzyl alcohol + NAD+ <=> 2-Methylbenzaldehyde + NADH + H+ (R05348, EC 1.1.1.90). Catalysed by aryl-alcohol dehydrogenase: MWN52_00095.
* 3-Methylbenzyl alcohol => 3-Methylbenzaldehyde. 3-Methylbenzyl alcohol + NAD+ <=> 3-Methylbenzaldehyde + NADH + H+ (R05347, EC 1.1.1.90). Catalysed by aryl-alcohol dehydrogenase: MWN52_00095.
* Toluate => cis-1,2-Dihydroxy-4-methylcyclohexa-3,5-diene-1-carboxylate. Toluate + Oxygen + NADPH + H+ <=> cis-1,2-Dihydroxy-4-methylcyclohexa-3,5-diene-1-carboxylate + NADP+ (R05291, EC 1.14.12.-). Catalysed by benzoate/toluate 1,2-dioxygenase subunit alpha: MWN52_14995; benzoate/toluate 1,2-dioxygenase subunit beta: benB; benzoate/toluate 1,2-dioxygenase reductase component: MWN52_14985.
* cis-1,2-Dihydroxy-4-methylcyclohexa-3,5-diene-1-carboxylate => 4-Methylcatechol. cis-1,2-Dihydroxy-4-methylcyclohexa-3,5-diene-1-carboxylate + NADP+ <=> 4-Methylcatechol + CO2 + NADPH + H+ (R05293, EC 1.3.1.67). Catalysed by dihydroxycyclohexadiene carboxylate dehydrogenase: MWN52_14980.

Name of this pathway: Xylene degradation - Pseudoxanthomonas winnipegensis
KEGG pathway pwi00622
Class: Metabolism > Xenobiotics biodegradation and metabolism

Modules complete in this genome:
* Benzoate degradation, benzoate => catechol / methylbenzoate => methylcatechol (M00551)
